Organism: Spirodela polyrhiza
Source: MapMan bin assignment (MapMan store resource 545)

Bifunctional beta-D-xylosidase (2):
spipo22g0017900, spipo3g0020200

Bifunctional beta-D-xylosidase (4):
spipo15g0004100, spipo15g0009500, spipo3g0025900, spipo2g0126000

MapMan bin: Cell wall organisation > pectin > rhamnogalacturonan I > modification and degradation > alpha-L-arabinofuranosidase activities
Identifier: 21.3.2.2.4
Parent bin: Cell wall organisation > pectin > rhamnogalacturonan I > modification and degradation
Child terms with annotated genes: Cell wall organisation > pectin > rhamnogalacturonan I > modification and degradation > alpha-L-arabinofuranosidase activities > bifunctional alpha-L-arabinofuranosidase and beta-D-xylosidase (ASD) (2); Cell wall organisation > pectin > rhamnogalacturonan I > modification and degradation > alpha-L-arabinofuranosidase activities > bifunctional alpha-L-arabinofuranosidase and beta-D-xylosidase (BXL) (4)
